Peptidoglycan biosynthesis in Oceanospirillum linum

Class: Cell wall biogenesis. Proteins placed by automatic annotation (unreviewed entries).

Member: D-alanine--D-alanine ligase (EC 6.3.2.4). Genes: ddl (BTA35_0202630, A0A1T1HF39)
  2 D-alanine + ATP = D-alanyl-D-alanine + ADP + phosphate + H(+) [RHEA:11224]
Member: UDP-N-acetylmuramate dehydrogenase (EC 1.3.1.98). Genes: murB (BTA35_0201685, A0A1T1HGQ1)
  UDP-N-acetyl-alpha-D-muramate + NADP(+) = UDP-N-acetyl-3-O-(1-carboxyvinyl)-alpha-D-glucosamine + NADPH + H(+) [RHEA:12248]
Member: glutamate racemase (EC 5.1.1.3). Genes: murI (BTA35_0212240, A0A1T1HA54)
  L-glutamate = D-glutamate [RHEA:12813]
Member: UDP-N-acetylmuramoyl-L-alanine--D-glutamate ligase (EC 6.3.2.9). Genes: murD (BTA35_0202650, A0A1T1HFD6)
  UDP-N-acetyl-alpha-D-muramoyl-L-alanine + D-glutamate + ATP = UDP-N-acetyl-alpha-D-muramoyl-L-alanyl-D-glutamate + ADP + phosphate + H(+) [RHEA:16429]
Member: UDP-N-acetylglucosamine 1-carboxyvinyltransferase (EC 2.5.1.7). Genes: murA (BTA35_0213405, A0A1T1H9F1)
  phosphoenolpyruvate + UDP-N-acetyl-alpha-D-glucosamine = UDP-N-acetyl-3-O-(1-carboxyvinyl)-alpha-D-glucosamine + phosphate [RHEA:18681]
Member: UDP-N-acetylmuramate--L-alanine ligase (EC 6.3.2.8). Genes: murC (BTA35_0202635, A0A1T1HF29)
  UDP-N-acetyl-alpha-D-muramate + L-alanine + ATP = UDP-N-acetyl-alpha-D-muramoyl-L-alanine + ADP + phosphate + H(+) [RHEA:23372]
Member: UDP-N-acetylmuramoyl-L-alanyl-D-glutamate--2,6-diaminopimelate ligase (EC 6.3.2.13). Genes: murE (BTA35_0202665, A0A1T1HGF3)
  UDP-N-acetyl-alpha-D-muramoyl-L-alanyl-D-glutamate + meso-2,6-diaminopimelate + ATP = UDP-N-acetyl-alpha-D-muramoyl-L-alanyl-gamma-D-glutamyl-meso-2,6-diaminopimelate + ADP + phosphate + H(+) [RHEA:23676]
Member: peptidoglycan glycosyltransferase (EC 2.4.99.28). Genes: BTA35_0215395 (A0A1T1H8B3), mrdB (BTA35_0213590, A0A1T1H9T0), BTA35_0205090 (A0A1T1HGN2), ftsW (BTA35_0202645, A0A1T1HGQ0)
  [GlcNAc-(1->4)-Mur2Ac(oyl-L-Ala-gamma-D-Glu-L-Lys-D-Ala-D-Ala)](n)-di-trans,octa-cis-undecaprenyl diphosphate + beta-D-GlcNAc-(1->4)-Mur2Ac(oyl-L-Ala-gamma-D-Glu-L-Lys-D-Ala-D-Ala)-di-trans,octa-cis-undecaprenyl diphosphate = [GlcNAc-(1->4)-Mur2Ac(oyl-L-Ala-gamma-D-Glu-L-Lys-D-Ala-D-Ala)](n+1)-di-trans,octa-cis-undecaprenyl diphosphate + di-trans,octa-cis-undecaprenyl diphosphate + H(+) [RHEA:23708]
Member: UDP-N-acetylmuramoyl-tripeptide--D-alanyl-D-alanine ligase (EC 6.3.2.10). Genes: murF (BTA35_0202660, A0A1T1HEZ5)
  D-alanyl-D-alanine + UDP-N-acetyl-alpha-D-muramoyl-L-alanyl-gamma-D-glutamyl-meso-2,6-diaminopimelate + ATP = UDP-N-acetyl-alpha-D-muramoyl-L-alanyl-gamma-D-glutamyl-meso-2,6-diaminopimeloyl-D-alanyl-D-alanine + ADP + phosphate + H(+) [RHEA:28374]
Member: phospho-N-acetylmuramoyl-pentapeptide-transferase (EC 2.7.8.13). Genes: mraY (BTA35_0202655, A0A1T1HEY0)
  UDP-N-acetyl-alpha-D-muramoyl-L-alanyl-gamma-D-glutamyl-meso-2,6-diaminopimeloyl-D-alanyl-D-alanine + di-trans,octa-cis-undecaprenyl phosphate = di-trans,octa-cis-undecaprenyl diphospho-N-acetyl-alpha-D-muramoyl-L-alanyl-D-glutamyl-meso-2,6-diaminopimeloyl-D-alanyl-D-alanine + UMP [RHEA:28386]
Member: undecaprenyldiphospho-muramoylpentapeptide beta-N-acetylglucosaminyltransferase (EC 2.4.1.227). Genes: murG (BTA35_0202640, A0A1T1HGE0)
  di-trans,octa-cis-undecaprenyl diphospho-N-acetyl-alpha-D-muramoyl-L-alanyl-D-glutamyl-meso-2,6-diaminopimeloyl-D-alanyl-D-alanine + UDP-N-acetyl-alpha-D-glucosamine = di-trans,octa-cis-undecaprenyl diphospho-[N-acetyl-alpha-D-glucosaminyl-(1->4)]-N-acetyl-alpha-D-muramoyl-L-alanyl-D-glutamyl-meso-2,6-diaminopimeloyl-D-alanyl-D-alanine + UDP + H(+) [RHEA:31227]
Other members. Genes: mrdA (BTA35_0213585, A0A1T1H9N4), BTA35_0213605 (A0A1T1H9Y6), BTA35_0208680 (A0A1T1HB81), murJ (BTA35_0209095, A0A1T1HC74), ftsI (BTA35_0202670, A0A1T1HFC8), BTA35_0200540 (A0A1T1HGD6)
